Organism: Solanum tuberosum
Source: MapMan bin assignment (PLAZA 5.0)

Genes assigned to this bin (1):
- LOC102581126 (lipoyl synthase 1, mitochondrial)

MapMan bin: Coenzyme metabolism > lipoic acid biosynthesis > lipoate synthase
Identifier: 7.15.1
Parent bin: Coenzyme metabolism > lipoic acid biosynthesis
